A KEGG organism pathway
Organism: Salinicola sp. JS01 (Prokaryotes > Bacteria > other Gammaproteobacteria > Salinicola)
The steps and any description are KEGG's general ones. This genome's genes are matched to them by orthology.

[Genes]
* metH (QO259_08565): methionine synthase [K00548; EC 2.1.1.13]

This pathway is Cobalamin transport and metabolism - Salinicola sp. JS01.
KEGG pathway sajs04980
Class: Organismal Systems > Digestive system
